ADP-L-glycero-beta-D-manno-heptose biosynthesis in Dyadobacter koreensis

Class: Nucleotide-sugar biosynthesis. Proteins placed by automatic annotation (unreviewed entries).

Sub-pathway: ADP-L-glycero-beta-D-manno-heptose from D-glycero-beta-D-manno-heptose 7-phosphate
Step 4 of 4: ADP-glyceromanno-heptose 6-epimerase (EC 5.1.3.20). Genes: hldD (SAMN04487995_1469, A0A1H6RX33)
  ADP-D-glycero-beta-D-manno-heptose = ADP-L-glycero-beta-D-manno-heptose [RHEA:17577]
